Hymenobacter sediminicola S2-20-2

Carbohydrate-active enzymes of this genome, by CAZy family (locus or protein name [GenBank protein]).
Taxonomy ID: 2761579
Lineage: cellular organisms; Bacteria; Pseudomonadati; FCB group; Bacteroidota/Chlorobiota group; Bacteroidota; Cytophagia; Cytophagales; Hymenobacteraceae; Hymenobacter
Glycoside Hydrolases (GH) in 64 proteins; GlycosylTransferases (GT) in 68 proteins; Polysaccharide Lyases (PL) in 7 proteins; Carbohydrate Esterases (CE) in 13 proteins; Carbohydrate-Binding Modules (CBM) in 21 proteins

GH1 (2): H4317_01225 [QNH62477.1]; H4317_01455 [QNH62523.1]
GH2 (5): H4317_12465 [QNH64155.1]; H4317_12280 [QNH60958.1]; H4317_07020 [QNH63536.1]; H4317_01160 [QNH64027.1]; H4317_08825 [QNH63878.1]
GH3 (4): H4317_01490 (BglX) [QNH62530.1]; H4317_01140 (BglX) [QNH62461.1]; H4317_14915 [QNH61438.1]; H4317_06145 [QNH63382.1]
GH5 (1): H4317_07865 [QNH63698.1]
GH5+CBM6 (1): H4317_07300 [QNH63592.1]
GH10 (2): H4317_15985 [QNH61642.1]; H4317_01145 [QNH62462.1]
GH13 (6): H4317_00265 [QNH62301.1]; H4317_05945 [QNH64085.1]; H4317_13345 [QNH61149.1]; H4317_00275 [QNH64018.1]; H4317_03660 [QNH62921.1]; H4317_05950 [QNH63345.1]
GH15 (1): H4317_08135 [QNH63749.1]
GH16 (2): H4317_07270 [QNH63586.1]; H4317_07275 [QNH63587.1]
GH19 (1): H4317_11235 [QNH60764.1]
GH20 (1): H4317_05595 [QNH63279.1]
GH23+CBM50+CBM50+CBM50 (1): H4317_17085 [QNH61841.1]
GH23+CBM50+CBM50+CBM50+CBM50 (1): H4317_04710 [QNH63114.1]
GH25 (1): H4317_00805 [QNH62401.1]
GH28 (2): H4317_07010 [QNH63535.1]; H4317_06920 [QNH63518.1]
GH30 (2): H4317_05920 [QNH63340.1]; H4317_05915 [QNH63339.1]
GH31 (2): H4317_05975 [QNH63350.1]; H4317_06010 [QNH64087.1]
GH32 (1): H4317_03230 [QNH62847.1]
GH37 (1): H4317_18300 (TreF) [QNH62071.1]
GH43 (1): H4317_06590 [QNH64095.1]
GH43+CBM91 (2): H4317_18330 [QNH62077.1]; H4317_13205 [QNH64167.1]
GH50 (1): H4317_01155 [QNH62464.1]
GH51 (1): H4317_15990 [QNH64198.1]
GH53 (1): H4317_01990 [QNH62620.1]
GH67 (1): H4317_16015 [QNH61647.1]
GH92 (2): H4317_13865 [QNH61246.1]; H4317_13880 [QNH61249.1]
GH97 (2): H4317_07030 [QNH63538.1]; H4317_08185 [QNH63758.1]
GH105 (3): H4317_12725 [QNH61038.1]; H4317_07015 [QNH64101.1]; H4317_06900 [QNH63514.1]
GH106 (1): H4317_06905 [QNH63515.1]
GH113 (1): H4317_13320 [QNH61145.1]
GH115 (1): H4317_15980 [QNH61641.1]
GH117 (1): H4317_06910 [QNH63516.1]
GH147 (1): H4317_12275 [QNH60957.1]
GH171 (1): H4317_07480 [QNH63627.1]
GHnc (2): H4317_07575 [QNH63645.1]; H4317_08010 [QNH63726.1]
GT1 (1): H4317_15230 [QNH61497.1]
GT2 (25): H4317_16690 [QNH61770.1]; H4317_15055 [QNH61464.1]; H4317_11600 [QNH60830.1]; H4317_08505 [QNH63820.1]; H4317_10645 [QNH60657.1]; H4317_14145 [QNH61294.1]; H4317_15145 [QNH61482.1]; H4317_15075 [QNH61468.1]; H4317_06340 [QNH63413.1]; H4317_10250 [QNH60583.1]; H4317_11440 [QNH64142.1]; H4317_12535 [QNH61004.1]; H4317_18535 [QNH62117.1]; H4317_10550 [QNH60639.1]; H4317_15085 [QNH61470.1]; H4317_13130 [QNH61111.1]; H4317_12585 [QNH61014.1]; H4317_15100 [QNH61473.1]; H4317_03320 [QNH62862.1]; H4317_18565 [QNH62123.1]; H4317_14465 [QNH61355.1]; H4317_13125 [QNH61110.1]; H4317_06370 [QNH63419.1]; H4317_10640 [QNH60656.1]; H4317_00585 [QNH62360.1]
GT3 (1): H4317_06505 [QNH63442.1]
GT4 (13): H4317_13145 [QNH61114.1]; H4317_11515 [QNH64143.1]; H4317_02490 [QNH62713.1]; H4317_15070 [QNH61467.1]; H4317_10255 [QNH60584.1]; H4317_17135 [QNH61850.1]; H4317_02365 [QNH62691.1]; H4317_12545 [QNH61006.1]; H4317_13110 [QNH61108.1]; H4317_03700 [QNH62929.1]; H4317_14920 (BshA) [QNH61439.1]; H4317_06345 [QNH63414.1]; H4317_13140 [QNH61113.1]
GT4+CE4 (1): H4317_15595 [QNH61567.1]
GT5 (1): H4317_19275 (fragment) [QNH62249.1]
GT9 (4): H4317_04780 [QNH63128.1]; H4317_03325 [QNH62863.1]; H4317_06350 [QNH63415.1]; H4317_04735 [QNH63119.1]
GT19 (1): H4317_06255 (LpxB) [QNH63403.1]
GT20 (1): H4317_08145 [QNH63751.1]
GT26 (1): H4317_13185 [QNH61122.1]
GT28 (1): H4317_13620 (MurG) [QNH61200.1]
GT30 (1): H4317_10475 [QNH60624.1]
GT35 (1): H4317_00280 (GlgP) [QNH62303.1]
GT51 (5): H4317_04885 [QNH64071.1]; H4317_09795 (MtgA) [QNH60497.1]; H4317_15645 (PbpC) [QNH61576.1]; H4317_17735 [QNH64220.1]; H4317_06360 [QNH63417.1]
GT119 (2): H4317_16640 [QNH61761.1]; H4317_13625 [QNH61201.1]
GT121 (1): H4317_03330 [QNH62864.1]
GTnc (8): H4317_14675 [QNH61394.1]; H4317_15430 [QNH61537.1]; H4317_11535 (PseG) [QNH60820.1]; H4317_06005 [QNH63355.1]; H4317_15090 [QNH61471.1]; H4317_15040 [QNH61461.1]; H4317_09875 [QNH60513.1]; H4317_15130 [QNH61479.1]
PL1 (3): H4317_03760 [QNH62939.1]; H4317_02010 [QNH64037.1]; H4317_03750 [QNH62937.1]
PL1+CBM3+CBM3 (1): H4317_06155 [QNH63384.1]
PL1+CBM35 (1): H4317_12580 [QNH61013.1]
PL10 (1): H4317_12685 (PelA) (fragment) [QNH64159.1]
PL22 (1): H4317_06895 [QNH63513.1]
CE8 (4): H4317_14830 [QNH61421.1]; H4317_00920 [QNH62424.1]; H4317_14825 [QNH61420.1]; H4317_03755 [QNH62938.1]
CE9 (1): H4317_15540 (NagA) [QNH61558.1]
CE11 (1): H4317_12045 [QNH64152.1]
CE12 (1): H4317_14835 [QNH61422.1]
CE12+GH28 (1): H4317_12730 [QNH61039.1]
CE14 (1): H4317_09615 (Bshb1) [QNH60467.1]
CE20 (2): H4317_06915 [QNH63517.1]; H4317_15995 [QNH61643.1]
CEnc (1): H4317_01150 [QNH62463.1]
CBM13 (2): H4317_13805 [QNH61234.1]; H4317_01445 [QNH62521.1]
CBM20+CBM20+GH77 (1): H4317_01190 [QNH62470.1]
CBM35 (1): H4317_01920 [QNH62608.1]
CBM48+GH13 (2): H4317_06510 [QNH64094.1]; H4317_05990 [QNH63353.1]
CBM50 (3): H4317_09620 [QNH64121.1]; H4317_04705 [QNH63113.1]; H4317_16930 [QNH61813.1]
CBM50+CBM50 (1): H4317_08200 [QNH63761.1]
CBM98+CBM48+GH13 (1): H4317_11995 [QNH60905.1]
CBMnc+CBM103 (1): H4317_07280 [QNH63588.1]